L-lysine biosynthesis via DAP pathway in Tolypothrix tenuis PCC 7101

Class: Amino-acid biosynthesis. Proteins placed by automatic annotation (unreviewed entries).

Sub-pathway: (S)-tetrahydrodipicolinate from L-aspartate
Step 1 of 4: aspartate kinase (EC 2.7.2.4). Genes: NIES37_33910 (A0A1Z4N121)
  L-aspartate + ATP = 4-phospho-L-aspartate + ADP [RHEA:23776]
Step 2 of 4: aspartate-semialdehyde dehydrogenase (EC 1.2.1.11). Genes: asd (NIES37_41920, A0A1Z4N367)
  L-aspartate 4-semialdehyde + phosphate + NADP(+) = 4-phospho-L-aspartate + NADPH + H(+) [RHEA:24284]
Step 3 of 4: 4-hydroxy-tetrahydrodipicolinate synthase (EC 4.3.3.7). Genes: dapA (NIES37_41930, A0A1Z4N3A0)
  L-aspartate 4-semialdehyde + pyruvate = (2S,4S)-4-hydroxy-2,3,4,5-tetrahydrodipicolinate + H2O + H(+) [RHEA:34171]
Step 4 of 4: 4-hydroxy-tetrahydrodipicolinate reductase (EC 1.17.1.8). Genes: dapB (NIES37_53670, A0A1Z4N6M5)
  (S)-2,3,4,5-tetrahydrodipicolinate + NAD(+) + H2O = (2S,4S)-4-hydroxy-2,3,4,5-tetrahydrodipicolinate + NADH + H(+) [RHEA:35323]
  (S)-2,3,4,5-tetrahydrodipicolinate + NADP(+) + H2O = (2S,4S)-4-hydroxy-2,3,4,5-tetrahydrodipicolinate + NADPH + H(+) [RHEA:35331]

Sub-pathway: LL-2,6-diaminopimelate from (S)-tetrahydrodipicolinate (aminotransferase route)
Step 1 of 1: LL-diaminopimelate aminotransferase (EC 2.6.1.83). Genes: dapL (NIES37_07420, A0A1Z4MTJ9), dapL (NIES37_57640, A0A1Z4N7R6)
  (2S,6S)-2,6-diaminopimelate + 2-oxoglutarate = (S)-2,3,4,5-tetrahydrodipicolinate + L-glutamate + H2O + H(+) [RHEA:23988]

Sub-pathway: DL-2,6-diaminopimelate from LL-2,6-diaminopimelate
Step 1 of 1: diaminopimelate epimerase (EC 5.1.1.7). Genes: dapF (NIES37_13480, A0A1Z4MV98)
  (2S,6S)-2,6-diaminopimelate = meso-2,6-diaminopimelate [RHEA:15393]

Sub-pathway: L-lysine from DL-2,6-diaminopimelate
Step 1 of 1: diaminopimelate decarboxylase (EC 4.1.1.20). Genes: lysA (NIES37_22770, A0A1Z4MXV9)
  meso-2,6-diaminopimelate + H(+) = L-lysine + CO2 [RHEA:15101]
